RNA biosynthesis > transcriptional regulation > WRKY transcription factor activity > WRKY-regulatory transcriptional co-factor (VQ)
Erigeron canadensis, MapMan bin assignment (PLAZA 5.0)

Identifier: 15.5.22.2
Parent bin: RNA biosynthesis > transcriptional regulation > WRKY transcription factor activity

Genes assigned to this bin (5):
ECA233G6139, ECA234G3645, ECA236G0871, ECA236G3555, ECA246G2444
